Glycine biosynthesis in Parasedimentitalea huanghaiensis

Class: Amino-acid biosynthesis. Proteins placed by automatic annotation (unreviewed entries).

Sub-pathway: glycine from L-serine
Step 1 of 1: glycine hydroxymethyltransferase (EC 2.1.2.1). Genes: glyA (GO984_13715, A0A6L6WHT7)
  (6R)-5,10-methylene-5,6,7,8-tetrahydrofolate + glycine + H2O = (6S)-5,6,7,8-tetrahydrofolate + L-serine [RHEA:15481]
